DTDP-L-rhamnose biosynthesis in Luteimonas granuli

Class: Carbohydrate biosynthesis. Proteins placed by automatic annotation (unreviewed entries).

Member: dTDP-4-dehydrorhamnose 3,5-epimerase (EC 5.1.3.13). Genes: rfbC (FPZ22_04100, A0A518N2K5)
  dTDP-4-dehydro-6-deoxy-alpha-D-glucose = dTDP-4-dehydro-beta-L-rhamnose [RHEA:16969]
Member: dTDP-4-dehydrorhamnose reductase (EC 1.1.1.133). Genes: rfbD (FPZ22_04095, A0A518N2P1)
  dTDP-beta-L-rhamnose + NADP(+) = dTDP-4-dehydro-beta-L-rhamnose + NADPH + H(+) [RHEA:21796]
